Organism: Lasiodiplodia theobromae. Proteins placed by automatic annotation (unreviewed entries).

Sub-pathway: (S)-malate from isocitrate
Step 2 of 2: malate synthase (EC 2.3.3.9). Genes: acuE (DBV05_g7675, A0A5N5D7X4)
  glyoxylate + acetyl-CoA + H2O = (S)-malate + CoA + H(+) [RHEA:18181]

Pathway: glyoxylate cycle (carbohydrate metabolism) in Lasiodiplodia theobromae.
